A KEGG organism pathway
Organism: Sitophilus oryzae (rice weevil) (Eukaryotes > Animals > Insects > Coleoptera)
The steps and any description are KEGG's general ones. This genome's genes are matched to them by orthology.

[Interactions and regulation (reference wiring, genes placed by orthology)]
Mtl group (Mtl, Rac1, 115879626 [RAC1], 115886692 [RAC1]) activates Pi3K21B/115888539 [PIK3CA_B_D]/115888540 [PIK3CA_B_D].
Pi3K21B/115888539 [PIK3CA_B_D]/115888540 [PIK3CA_B_D] indirectly activates 115878376 [AKT].
115878376 [AKT] indirectly activates Rel.
Myd88 activates 115876310 [FADD] and 115877325 [IRAK1].
115876310 [FADD] activates 115878704 [CASP8].
115877325 [IRAK1] activates Traf6.
Traf6 activates 115885735 [MAP3K7].
115885735 [MAP3K7] activates 115884520 [IKBKB], lic and Mkk4/115877401 [MAP2K7]/115883425 [MAP2K7] by phosphorylation.
115884520 [IKBKB] phosphorylates cact.
cact inhibits Rel.
Mkk4/115877401 [MAP2K7]/115883425 [MAP2K7] phosphorylates bsk.
bsk phosphorylates Jra.
lic phosphorylates p38b.
p38b activates Jra.
Myd88 activates Traf6.
115891859 [MAP3K7IP1] binds Tab2 and 115885735 [MAP3K7].
115884520 [IKBKB] activates Rel.
Traf6 activates 115885735 [MAP3K7].
Dsor1 phosphorylates rl.
rl activates Jra.
Myd88 activates 115877325 [IRAK1].

[Genes]
115877905: ervatamin-C-like [K01371; EC 3.4.22.38]
115879668: cathepsin L1-like isoform X1 [K01371; EC 3.4.22.38]
115879626: ras-like GTP-binding protein RhoL isoform X1 [K04392]
Mtl (115883657): ras-related C3 botulinum toxin substrate 1 [K04392]
115886692: ras-like GTP-binding protein RhoL [K04392]
Rac1 (115889945): ras-related protein Rac1 [K04392]
115888539: phosphatidylinositol 4,5-bisphosphate 3-kinase catalytic subunit delta isoform-like isoform X1 [K00922; EC 2.7.1.153]
115888540: phosphatidylinositol 4,5-bisphosphate 3-kinase catalytic subunit delta isoform-like [K00922; EC 2.7.1.153]
Pi3K21B (115876841): phosphatidylinositol 3-kinase regulatory subunit alpha isoform X1 [K02649]
115878376: RAC serine/threonine-protein kinase [K04456; EC 2.7.11.1]
115876397: toll-interacting protein-like [K05402]
Myd88 (115884632): myeloid differentiation primary response protein MyD88 [K04729]
115876310: uncharacterized protein LOC115876310 isoform X1 [K02373]
115878704: caspase-8 [K04398; EC 3.4.22.61]
115877325: serine/threonine-protein kinase pelle-like [K04730; EC 2.7.11.1]
Traf6 (115874728): TNF receptor-associated factor 6 [K03175; EC 2.3.2.27]
115891859: LOW QUALITY PROTEIN: TGF-beta-activated kinase 1 and MAP3K7-binding protein 1-like [K04403]
Tab2 (115885781): uncharacterized protein LOC115885781 isoform X1 [K04404]
115885735: mitogen-activated protein kinase kinase kinase 7-like [K04427; EC 2.7.11.25]
115884520: inhibitor of nuclear factor kappa-B kinase subunit beta-like [K07209; EC 2.7.11.10]
cact (115887424): NF-kappa-B inhibitor cactus [K04734]
Rel (115886763): nuclear factor NF-kappa-B p110 subunit isoform X1 [K02580]
Dsor1 (115882547): dual specificity mitogen-activated protein kinase kinase dSOR1 [K04368; EC 2.7.12.2]
rl (115886563): mitogen-activated protein kinase 1 [K04371; EC 2.7.11.24]
lic (115884252): dual specificity mitogen-activated protein kinase kinase 6 [K04432; EC 2.7.12.2]
Mkk4 (115881802): dual specificity mitogen-activated protein kinase kinase 4 isoform X1 [K04430; EC 2.7.12.2]
115877401: dual specificity mitogen-activated protein kinase kinase 7-like [K04431; EC 2.7.12.2]
115883425: LOW QUALITY PROTEIN: dual specificity mitogen-activated protein kinase kinase 7-like [K04431; EC 2.7.12.2]
p38b (115876777): mitogen-activated protein kinase p38b [K04441; EC 2.7.11.24]
bsk (115881088): stress-activated protein kinase JNK isoform X1 [K04440; EC 2.7.11.24]
Jra (115878834): transcription factor jun-D [K04448]
IKKepsilon (115887944): serine/threonine-protein kinase TBK1 [K05410; EC 2.7.11.10]

The pathway described above: Toll-like receptor signaling pathway - Sitophilus oryzae (rice weevil)
KEGG pathway soy04620
Class: Organismal Systems > Immune system
